Organism: Durio zibethinus
Source: MapMan bin assignment (PLAZA 5.0)

Genes assigned to this bin (4):
Duzib052G0849, Duzib093G0106, Duzib132G0508, Duzib248G1564

MapMan bin: Coenzyme metabolism > tetrapyrrol biosynthesis > 5-aminolevulinic acid formation > glutamyl-tRNA synthetase (GluRS)
Identifier: 7.12.1.1
Parent bin: Coenzyme metabolism > tetrapyrrol biosynthesis > 5-aminolevulinic acid formation
